Organism: Nocardia panacis. Proteins placed by automatic annotation (unreviewed entries).

Member: phosphatidylglycerol--prolipoprotein diacylglyceryl transferase (EC 2.5.1.145). Genes: lgt (D5S18_31670, A0A3A4JKU9)
  L-cysteinyl-[prolipoprotein] + a 1,2-diacyl-sn-glycero-3-phospho-(1'-sn-glycerol) = an S-1,2-diacyl-sn-glyceryl-L-cysteinyl-[prolipoprotein] + sn-glycerol 1-phosphate + H(+) [RHEA:56712]

Pathway: lipoprotein biosynthesis (diacylglyceryl transfer) (protein modification) in Nocardia panacis.
